Pathway: Pyruvate metabolism - Methylacidiphilum infernorum
KEGG pathway min00620
Organism: Methylacidiphilum infernorum (Prokaryotes > Bacteria > Verrucomicrobiota > Methylacidiphilum)
Projected from a reference pathway through KEGG orthologs, so not all of it need apply to this organism.
Class: Metabolism > Carbohydrate metabolism

## Pyruvate oxidation, pyruvate => acetyl-CoA (module M00307, complete in this genome)
(1) Pyruvate + Thiamin diphosphate => 2-(alpha-Hydroxyethyl)thiamine diphosphate. Pyruvate + Thiamin diphosphate <=> 2-(alpha-Hydroxyethyl)thiamine diphosphate + CO2 (R00014, EC 1.2.4.1). Catalysed by pyruvate dehydrogenase E1 component subunit alpha: acoA (Minf_1006); pyruvate dehydrogenase E1 component subunit beta: acoB (Minf_1005).
(2) 2-(alpha-Hydroxyethyl)thiamine diphosphate + Enzyme N6-(lipoyl)lysine <=> [Dihydrolipoyllysine-residue acetyltransferase] S-acetyldihydrolipoyllysine + Thiamin diphosphate (R03270, EC 1.2.4.1). Catalysed by pyruvate dehydrogenase E1 component subunit alpha: acoA; pyruvate dehydrogenase E1 component subunit beta: acoB.
(3) [Dihydrolipoyllysine-residue acetyltransferase] S-acetyldihydrolipoyllysine <=> Acetyl-CoA + Enzyme N6-(dihydrolipoyl)lysine. Acetyl-CoA + Enzyme N6-(dihydrolipoyl)lysine <=> CoA + [Dihydrolipoyllysine-residue acetyltransferase] S-acetyldihydrolipoyllysine (R02569, EC 2.3.1.12). Catalysed by pyruvate dehydrogenase E2 component (dihydrolipoyllysine-residue acetyltransferase): aceF (Minf_1003).
Alternative to steps 1-3: Pyruvate => Acetyl-CoA. Pyruvate + CoA + NAD+ <=> Acetyl-CoA + CO2 + NADH + H+ (R00209, EC 1.2.1.104). Catalysed by pyruvate dehydrogenase E1 component subunit alpha: acoA; pyruvate dehydrogenase E1 component subunit beta: acoB; dihydrolipoyl dehydrogenase: lpd (Minf_0069), lpd (Minf_1002), lpd (Minf_1201); pyruvate dehydrogenase E2 component (dihydrolipoyllysine-residue acetyltransferase): aceF. Alternatively: 2 Reduced ferredoxin + Acetyl-CoA + CO2 + 2 H+ <=> 2 Oxidized ferredoxin + Pyruvate + CoA (R01196, EC 1.2.7.1). Catalysed by pyruvate-ferredoxin/flavodoxin oxidoreductase: porB (Minf_2386). Alternatively: Pyruvate + CoA + Oxidized flavodoxin <=> Acetyl-CoA + CO2 + Reduced flavodoxin (R10866, EC 1.2.8.1). Catalysed by pyruvate-ferredoxin/flavodoxin oxidoreductase: porB.
(4) Enzyme N6-(dihydrolipoyl)lysine <=> Enzyme N6-(lipoyl)lysine. Enzyme N6-(dihydrolipoyl)lysine + NAD+ <=> Enzyme N6-(lipoyl)lysine + NADH + H+ (R07618, EC 1.8.1.4). Catalysed by dihydrolipoyl dehydrogenase: lpd.

## CAM (Crassulacean acid metabolism), dark (module M00168, complete in this genome)
(1) Phosphoenolpyruvate + CO2 => Oxaloacetate. Orthophosphate + Oxaloacetate <=> H2O + Phosphoenolpyruvate + CO2 (R00345, EC 4.1.1.31). Catalysed by phosphoenolpyruvate carboxylase: ppc (Minf_1739).
(2) Oxaloacetate <=> (S)-Malate. (S)-Malate + NAD+ <=> Oxaloacetate + NADH + H+ (R00342, EC 1.1.1.37). Catalysed by malate dehydrogenase: mdh (Minf_1373).

## Further reactions
Acetyl phosphate <=> Acetate. ATP + Acetate <=> ADP + Acetyl phosphate (R00315, EC 2.7.2.1). Catalysed by acetate kinase: ackA (Minf_0301).
Pyruvate <=> Phosphoenolpyruvate. ATP + Pyruvate + H2O <=> AMP + Phosphoenolpyruvate + Orthophosphate (R00199, EC 2.7.9.2). Catalysed by pyruvate, water dikinase: ppsA (Minf_0020), ppsA (Minf_1588).
Phosphoenolpyruvate => Pyruvate. ATP + Pyruvate <=> ADP + Phosphoenolpyruvate (R00200, EC 2.7.1.40). Catalysed by pyruvate kinase: pykF (Minf_0082).
Acetyl phosphate => Acetate. Acetyl phosphate + H2O <=> Acetate + Orthophosphate (R00317, EC 3.6.1.7). Catalysed by acylphosphatase: acyP (Minf_1746).
Acetate <=> Acetyl adenylate. ATP + Acetate <=> Diphosphate + Acetyl adenylate (R00316, EC 6.2.1.1). Catalysed by acetyl-CoA synthetase: acs (Minf_0168).
Acetyl adenylate <=> Acetyl-CoA. Acetyl adenylate + CoA <=> AMP + Acetyl-CoA (R00236, EC 6.2.1.1). Catalysed by acetyl-CoA synthetase: acs.
Acetyl-CoA => (R)-2-Hydroxybutane-1,2,4-tricarboxylate. Acetyl-CoA + H2O + 2-Oxoglutarate <=> (R)-2-Hydroxybutane-1,2,4-tricarboxylate + CoA (R00271, EC 2.3.3.14). Catalysed by homocitrate synthase NifV: leuA (Minf_1877).
Acetyl-CoA => (S)-Malate. (S)-Malate + CoA <=> Acetyl-CoA + H2O + Glyoxylate (R00472, EC 2.3.3.9). Catalysed by malate synthase: aceB (Minf_0892).
Acetyl-CoA => Malonyl-CoA. ATP + Acetyl-CoA + HCO3- <=> ADP + Orthophosphate + Malonyl-CoA (R00742, EC 6.4.1.2). Catalysed by acetyl-CoA carboxylase, biotin carboxylase subunit: accC (Minf_0366); acetyl-CoA carboxylase carboxyl transferase subunit alpha: accA (Minf_1665); acetyl-CoA carboxylase carboxyl transferase subunit beta: accD (Minf_1668); acetyl-CoA carboxylase biotin carboxyl carrier protein: accB (Minf_1640).
Acetyl-CoA => alpha-Isopropylmalate. alpha-Isopropylmalate + CoA <=> Acetyl-CoA + 3-Methyl-2-oxobutanoic acid + H2O (R01213, EC 2.3.3.13). Catalysed by 2-isopropylmalate synthase: leuA (Minf_1743), leuA (Minf_1980).
Oxaloacetate <=> Phosphoenolpyruvate. ATP + Oxaloacetate <=> ADP + Phosphoenolpyruvate + CO2 (R00341, EC 4.1.1.49). Catalysed by phosphoenolpyruvate carboxykinase (ATP): pckA (Minf_0887).
Phosphoenolpyruvate => Pyruvate. Nucleoside triphosphate + Pyruvate <=> NDP + Phosphoenolpyruvate (R02320, EC 2.7.1.40). Catalysed by pyruvate kinase: pykF.
(S)-Malate <=> Fumarate. (S)-Malate <=> Fumarate + H2O (R01082, EC 4.2.1.2). Catalysed by fumarate hydratase, class II: fumC (Minf_0793).
Ethanol <=> Acetaldehyde. Ethanol + NAD+ <=> Acetaldehyde + NADH + H+ (R00754, EC 1.1.1.1). Catalysed by alcohol dehydrogenase, propanol-preferring: adhP (Minf_0269), adhP (Minf_1850).
(R)-S-Lactoylglutathione => (R)-Lactate. (R)-S-Lactoylglutathione + H2O <=> Glutathione + (R)-Lactate (R01736, EC 3.1.2.6). Catalysed by hydroxyacylglutathione hydrolase: gloB (Minf_0665), gloB (Minf_0948), gloB (Minf_1629).
(R)-S-Lactoylglutathione <=> Methylglyoxal. (R)-S-Lactoylglutathione <=> Glutathione + Methylglyoxal (R02530, EC 4.4.1.5). Catalysed by lactoylglutathione lyase: gloA (Minf_1593), gloA (Minf_1837).

## Modules complete in this genome
CAM (Crassulacean acid metabolism), dark (M00168)
Pyruvate oxidation, pyruvate => acetyl-CoA (M00307)
